MapMan bin: Coenzyme metabolism > chlorophyll metabolism > chlorophyll biosynthesis > de novo phytyl-diphosphate biosynthesis
Species: Actinidia chinensis
Database: MapMan bin assignment (PLAZA 5.0)
Identifier: 7.13.1.8
Parent bin: Coenzyme metabolism > chlorophyll metabolism > chlorophyll biosynthesis
Child terms with annotated genes: Coenzyme metabolism > chlorophyll metabolism > chlorophyll biosynthesis > de novo phytyl-diphosphate biosynthesis > geranylgeranyl reductase (CHLP) (3)

Coenzyme metabolism > chlorophyll metabolism > chlorophyll biosynthesis > de novo phytyl-diphosphate biosynthesis > geranylgeranyl reductase (CHLP) (3):
Actinidia07016, Actinidia35001, Actinidia19039
